EMBL GEMs Loktanella atrilutea DSM 29326: Vitamins and Cofactor Biosynthesis
Organism: Loktanella atrilutea DSM 29326
3 reactions and 3 genes.
The model file names no subsystems; reactions are grouped by the subsystem or pathway that their identifiers have in BiGG, VMH, KEGG or MetaCyc, so a group may be only a fragment of its pathway.

reaction | equation | compartment | EC | gene rule | PMID
Acyl Carrier Protein Synthase | CoA + H2O -> 2 H+ + Pantetheine 4'-phosphate + Adenosine 3',5'-bisphosphate | cytosol | 3.6.1.- | WP_072856829.1 | -
Oxygen Independent coproporphyrinogen-III oxidase | 2 S-Adenosyl-L-methionine + Coproporphyrinogen III + 2 NADPH + 2 Ferredoxin (oxidized form 4:2) -> 2 CO2 + 2 5'-Deoxyadenosine + 2 H+ + 2 L-Methionine + 2 NADP+ + Protoporphyrinogen IX + 2 Ferredoxin (reduced form 4:2) | cytosol | - | WP_072856876.1 | -
Phosphopantothenate-cysteine ligase | D-4'-Phosphopantothenate + CTP + L-Cysteine -> N-((R)-4-Phosphopantothenoyl)-L-cysteine + CDP + H+ + Phosphate | cytosol | 6.3.2.5 | WP_072857190.1 | -